Organism: Parasphingopyxis marina. Proteins placed by automatic annotation (unreviewed entries).

Member: glycine hydroxymethyltransferase (EC 2.1.2.1); D-alanine 2-hydroxymethyltransferase (EC 2.1.2.7). Genes: glyA (H6P80_07750, A0A842HYK5)
  (6R)-5,10-methylene-5,6,7,8-tetrahydrofolate + glycine + H2O = (6S)-5,6,7,8-tetrahydrofolate + L-serine [RHEA:15481]
  (6R)-5,10-methylene-5,6,7,8-tetrahydrofolate + D-alanine + H2O = 2-methylserine + (6S)-5,6,7,8-tetrahydrofolate [RHEA:10064]
Member: methylenetetrahydrofolate reductase (NADH) (EC 1.5.1.54); methylenetetrahydrofolate reductase [NAD(P)H] (EC 1.5.1.20). Genes: metF (H6P80_14230, A0A842HXA6), H6P80_10980 (A0A842I0G9)
  (6S)-5-methyl-5,6,7,8-tetrahydrofolate + NAD(+) = (6R)-5,10-methylene-5,6,7,8-tetrahydrofolate + NADH + H(+) [RHEA:19821]
Member: formate--tetrahydrofolate ligase (EC 6.3.4.3). Genes: fhs (H6P80_09795, A0A842I284)
  (6S)-5,6,7,8-tetrahydrofolate + formate + ATP = (6R)-10-formyltetrahydrofolate + ADP + phosphate [RHEA:20221]
Member: methylenetetrahydrofolate dehydrogenase (NADP(+)) (EC 1.5.1.5); methenyltetrahydrofolate cyclohydrolase (EC 3.5.4.9). Genes: folD (H6P80_00870, A0A842HW40), folD (H6P80_13380, A0A842I2U3)
  (6R)-5,10-methylene-5,6,7,8-tetrahydrofolate + NADP(+) = (6R)-5,10-methenyltetrahydrofolate + NADPH [RHEA:22812]
  (6R)-5,10-methenyltetrahydrofolate + H2O = (6R)-10-formyltetrahydrofolate + H(+) [RHEA:23700]

Pathway: tetrahydrofolate interconversion (one-carbon metabolism) in Parasphingopyxis marina.
